Organism: Photorhabdus luminescens. Proteins placed by automatic annotation (unreviewed entries).

Sub-pathway: thiamine phosphate from 4-amino-2-methyl-5-diphosphomethylpyrimidine and 4-methyl-5-(2-phosphoethyl)-thiazole
Step 1 of 1: thiamine phosphate synthase (EC 2.5.1.3). Genes: thiE (SAMN02982990_04295, A0A1G5RHM9)
  2-[(2R,5Z)-2-carboxy-4-methylthiazol-5(2H)-ylidene]ethyl phosphate + 4-amino-2-methyl-5-(diphosphooxymethyl)pyrimidine + 2 H(+) = thiamine phosphate + CO2 + diphosphate [RHEA:47844]
  2-(2-carboxy-4-methylthiazol-5-yl)ethyl phosphate + 4-amino-2-methyl-5-(diphosphooxymethyl)pyrimidine + 2 H(+) = thiamine phosphate + CO2 + diphosphate [RHEA:47848]
  4-methyl-5-(2-phosphooxyethyl)-thiazole + 4-amino-2-methyl-5-(diphosphooxymethyl)pyrimidine + H(+) = thiamine phosphate + diphosphate [RHEA:22328]

Sub-pathway: thiamine phosphate from thiamine
Step 1 of 1: thiamine kinase (EC 2.7.1.89). Genes: thiK (SAMN02982990_03914, A0A1G5RDK5)
  thiamine + ATP = thiamine phosphate + ADP + H(+) [RHEA:12012]

Sub-pathway: thiamine diphosphate from thiamine phosphate
Step 1 of 1: thiamine-phosphate kinase (EC 2.7.4.16). Genes: thiL (SAMN02982990_00465, A0A1G5PWM2)
  thiamine phosphate + ATP = thiamine diphosphate + ADP [RHEA:15913]

Not placed at a step:
Member: tRNA uracil 4-sulfurtransferase (EC 2.8.1.4). Genes: thiI (SAMN02982990_00472, A0A1G5PWQ7)
  [ThiI sulfur-carrier protein]-S-sulfanyl-L-cysteine + a uridine in tRNA + 2 reduced [2Fe-2S]-[ferredoxin] + ATP + H(+) = [ThiI sulfur-carrier protein]-L-cysteine + a 4-thiouridine in tRNA + 2 oxidized [2Fe-2S]-[ferredoxin] + AMP + diphosphate [RHEA:24176]
  [ThiS sulfur-carrier protein]-C-terminal Gly-Gly-AMP + S-sulfanyl-L-cysteinyl-[cysteine desulfurase] + AH2 = [ThiS sulfur-carrier protein]-C-terminal-Gly-aminoethanethioate + L-cysteinyl-[cysteine desulfurase] + A + AMP + 2 H(+) [RHEA:43340]
Member: phosphomethylpyrimidine synthase (EC 4.1.99.17). Genes: thiC (SAMN02982990_04294, A0A1G5RJK4)
  5-amino-1-(5-phospho-beta-D-ribosyl)imidazole + S-adenosyl-L-methionine = 4-amino-2-methyl-5-(phosphooxymethyl)pyrimidine + CO + 5'-deoxyadenosine + formate + L-methionine + 3 H(+) [RHEA:24840]
Member: thiazole synthase (EC 2.8.1.10). Genes: thiG (SAMN02982990_04298, A0A1G5RJL3)
  [ThiS sulfur-carrier protein]-C-terminal-Gly-aminoethanethioate + 2-iminoacetate + 1-deoxy-D-xylulose 5-phosphate = [ThiS sulfur-carrier protein]-C-terminal Gly-Gly + 2-[(2R,5Z)-2-carboxy-4-methylthiazol-5(2H)-ylidene]ethyl phosphate + 2 H2O + H(+) [RHEA:26297]
Other members. Genes: SAMN02982990_01125 (A0A1G5Q739)

Pathway: thiamine diphosphate biosynthesis (cofactor biosynthesis) in Photorhabdus luminescens.
